Type IVB secretion/DNA transfer system in Gloeomargarita lithophora Alchichica-D10

Genome GCF_001870225.1 (Cyanobacteriota); 1 of 7 orthologous groups present.

- DotG, Type IVB secretion/DNA transfer system protein DotG/IcmE, contains pentapeptide repeats (COG1357): GlitD10_RS00225 (WP_071453100.1, 404 aa), GlitD10_RS00845 (WP_071453206.1, 150 aa), GlitD10_RS01180 (WP_071453268.1, 603 aa), GlitD10_RS01675 (WP_071453351.1, 167 aa), GlitD10_RS01920 (WP_216634798.1, 386 aa), GlitD10_RS03275 (WP_071453636.1, 167 aa), GlitD10_RS03355 (WP_172819633.1, 83 aa), GlitD10_RS03700 (WP_071453710.1, 238 aa), GlitD10_RS03840 (WP_216634828.1, 203 aa), GlitD10_RS07565 (WP_071454357.1, 331 aa), GlitD10_RS07615 (WP_071454366.1, 262 aa), GlitD10_RS09340 (WP_071454676.1, 506 aa), GlitD10_RS09375 (WP_084111664.1, 303 aa), GlitD10_RS09545 (WP_071454709.1, 177 aa), GlitD10_RS10035 (WP_071454793.1, 381 aa), GlitD10_RS10040 (WP_084111685.1, 375 aa), GlitD10_RS10675 (WP_071454901.1, 1563 aa), GlitD10_RS10940 (WP_172819666.1, 213 aa), GlitD10_RS11260 (WP_071455000.1, 138 aa), GlitD10_RS11555 (WP_071455050.1, 194 aa), GlitD10_RS11795 (WP_216634639.1, 167 aa), GlitD10_RS13330 (WP_071455354.1, 244 aa), GlitD10_RS13340 (WP_071455356.1, 216 aa), GlitD10_RS14185 (WP_071455504.1, 196 aa), GlitD10_RS14505 (WP_071455560.1, 244 aa), GlitD10_RS14720 (WP_071455595.1, 359 aa), GlitD10_RS14760 (WP_071455602.1, 214 aa), GlitD10_RS15585 (WP_084111847.1, 338 aa), GlitD10_RS16165 (WP_071454897.1, 291 aa), GlitD10_RS16295 (WP_216634825.1, 370 aa), GlitD10_RS16640 (WP_071454790.1, 403 aa)
Not found in this genome: DotC (COG6034), DotD (COG6035), DotE (COG6036), DotF (COG6037), DotH (COG6038), DotN (COG6039)
